DNA replication in Verticillium longisporum

Class: Genetic information processing. Proteins placed by automatic annotation (unreviewed entries).

Member: ribonucleoside-diphosphate reductase (EC 1.17.4.1). Genes: BN1708_001448 (A0A0G4MT37), BN1708_001455 (A0A0G4MT46)
  a 2'-deoxyribonucleoside 5'-diphosphate + [thioredoxin]-disulfide + H2O = a ribonucleoside 5'-diphosphate + [thioredoxin]-dithiol [RHEA:23252]
